Organism: Streptomyces swartbergensis. Proteins placed by automatic annotation (unreviewed entries).

Other members. Genes: CA983_43520 (A0A243QCA2)

Pathway: acetoin degradation (ketone degradation) in Streptomyces swartbergensis.
